A KEGG organism pathway
Organism: Chryseobacterium joostei (Prokaryotes > Bacteria > Bacteroidota > Chryseobacterium)
Genes are placed on KEGG's reference pathway by orthology. The organism may not use every step.

Reactions:
- 1-Acyl-sn-glycerol 3-phosphate => Phosphatidate. Phosphatidate + CoA <=> 1-Acyl-sn-glycerol 3-phosphate + Acyl-CoA (R02241, EC 2.3.1.51). Catalysed by 1-acyl-sn-glycerol-3-phosphate acyltransferase: EG359_18080.
- Glycerol => sn-Glycerol 3-phosphate. ATP + Glycerol <=> ADP + sn-Glycerol 3-phosphate (R00847, EC 2.7.1.30). Catalysed by glycerol kinase: glpK (EG359_16815).
- 1,2-Diacyl-sn-glycerol => Phosphatidate. ATP + 1,2-Diacyl-sn-glycerol <=> ADP + Phosphatidate (R02240, EC 2.7.1.107). Catalysed by diacylglycerol kinase (ATP): EG359_05455.
- D-Glyceraldehyde <=> D-Glycerate. D-Glyceraldehyde + NAD+ + H2O <=> D-Glycerate + NADH + H+ (R01752, EC 1.2.1.3). Catalysed by aldehyde dehydrogenase (NAD+): EG359_04180, EG359_07955.
- Glycerol <=> D-Glyceraldehyde. Glycerol + NADP+ <=> D-Glyceraldehyde + NADPH + H+ (R01041, EC 1.1.1.2). Catalysed by alcohol dehydrogenase (NADP+): EG359_11830.

This pathway is Glycerolipid metabolism - Chryseobacterium joostei.
KEGG pathway cjt00561
Class: Metabolism > Lipid metabolism
